One subsystem of EMBL GEMs Stenotrophomonas daejeonensis JCM 16244, a genome-scale metabolic model of Stenotrophomonas daejeonensis JCM 16244: 3 reactions and 1 gene.
The model file names no subsystems; reactions are grouped by the subsystem or pathway that their identifiers have in BiGG, VMH, KEGG or MetaCyc, so a group may be only a fragment of its pathway.

1. Dihydroneopterin aldolase
   Dihydroneopterin → Glycolaldehyde + 2 Amino 4 hydroxy 6 hydroxymethyl 7 8 dihydropteridine  (cytosol)

2. Dihydropteroate synthase
   4-Aminobenzoate + 2 Amino 4 hydroxy 6 hydroxymethyl 7 8 dihydropteridine → Dihydropteroate + H2O  (cytosol)
   Genes: WP_057640860.1

3. PABB, EC 2.6.1.85
   Chorismate + Ammonium → 4-amino-4-deoxychorismate + H2O  (cytosol)

Subsystem: Folate biosynthesis